A KEGG organism pathway
Organism: Sugiyamaella lignohabitans (Eukaryotes > Fungi > Ascomycetes > Dipodascomycetes)
Projected from a reference pathway through KEGG orthologs, so not all of it need apply to this organism.

Reaction sequence 1 (genes listed for only part of it)
1. 5-Phospho-alpha-D-ribose 1-diphosphate + L-Glutamine => 5-Phosphoribosylamine. 5-Phosphoribosylamine + Diphosphate + L-Glutamate <=> L-Glutamine + 5-Phospho-alpha-D-ribose 1-diphosphate + H2O (R01072, EC 2.4.2.14). Catalysed by amidophosphoribosyltransferase: ADE4 (AWJ20_2675).
2. 5-Phosphoribosylamine => 5'-Phosphoribosylglycinamide. ATP + 5-Phosphoribosylamine + Glycine <=> ADP + Orthophosphate + 5'-Phosphoribosylglycinamide (R04144, EC 6.3.4.13). Catalysed by phosphoribosylamine--glycine ligase / phosphoribosylformylglycinamidine cyclo-ligase: ADE5 (AWJ20_310).
3. 5'-Phosphoribosylglycinamide => 5'-Phosphoribosyl-N-formylglycinamide. 10-Formyltetrahydrofolate + 5'-Phosphoribosylglycinamide <=> Tetrahydrofolate + 5'-Phosphoribosyl-N-formylglycinamide (R04325, EC 2.1.2.2). Catalysed by phosphoribosylglycinamide formyltransferase: ADE8 (AWJ20_675).
4. 5'-Phosphoribosyl-N-formylglycinamide => 2-(Formamido)-N1-(5'-phosphoribosyl)acetamidine. ATP + 5'-Phosphoribosyl-N-formylglycinamide + L-Glutamine + H2O <=> ADP + Orthophosphate + 2-(Formamido)-N1-(5'-phosphoribosyl)acetamidine + L-Glutamate (R04463, EC 6.3.5.3). Catalysed by phosphoribosylformylglycinamidine synthase: ADE6 (AWJ20_4645).
5. 2-(Formamido)-N1-(5'-phosphoribosyl)acetamidine => Aminoimidazole ribotide. ATP + 2-(Formamido)-N1-(5'-phosphoribosyl)acetamidine <=> ADP + Orthophosphate + Aminoimidazole ribotide (R04208, EC 6.3.3.1). Catalysed by phosphoribosylamine--glycine ligase / phosphoribosylformylglycinamidine cyclo-ligase: ADE5.
6. Aminoimidazole ribotide => 5-Carboxyamino-1-(5-phospho-D-ribosyl)imidazole. Reaction R07404. No gene is listed for this step.
7. 5-Carboxyamino-1-(5-phospho-D-ribosyl)imidazole <=> 1-(5-Phospho-D-ribosyl)-5-amino-4-imidazolecarboxylate. Reaction R07405. No gene is listed for this step.
Alternative to steps 6-7: Aminoimidazole ribotide <=> 1-(5-Phospho-D-ribosyl)-5-amino-4-imidazolecarboxylate. 1-(5-Phospho-D-ribosyl)-5-amino-4-imidazolecarboxylate <=> Aminoimidazole ribotide + CO2 (R04209, EC 4.1.1.21). Catalysed by phosphoribosylaminoimidazole carboxylase: ADE2 (AWJ20_1637).
8. 1-(5-Phospho-D-ribosyl)-5-amino-4-imidazolecarboxylate <=> 1-(5'-Phosphoribosyl)-5-amino-4-(N-succinocarboxamide)-imidazole. ATP + 1-(5-Phospho-D-ribosyl)-5-amino-4-imidazolecarboxylate + L-Aspartate <=> ADP + Orthophosphate + 1-(5'-Phosphoribosyl)-5-amino-4-(N-succinocarboxamide)-imidazole (R04591, EC 6.3.2.6). Catalysed by phosphoribosylaminoimidazole-succinocarboxamide synthase: ADE1 (AWJ20_3922).
9. 1-(5'-Phosphoribosyl)-5-amino-4-(N-succinocarboxamide)-imidazole <=> 1-(5'-Phosphoribosyl)-5-amino-4-imidazolecarboxamide. 1-(5'-Phosphoribosyl)-5-amino-4-(N-succinocarboxamide)-imidazole <=> Fumarate + 1-(5'-Phosphoribosyl)-5-amino-4-imidazolecarboxamide (R04559, EC 4.3.2.2). Catalysed by adenylosuccinate lyase: ADE13 (AWJ20_2881).
10. 1-(5'-Phosphoribosyl)-5-amino-4-imidazolecarboxamide => 1-(5'-Phosphoribosyl)-5-formamido-4-imidazolecarboxamide. 10-Formyltetrahydrofolate + 1-(5'-Phosphoribosyl)-5-amino-4-imidazolecarboxamide <=> Tetrahydrofolate + 1-(5'-Phosphoribosyl)-5-formamido-4-imidazolecarboxamide (R04560, EC 2.1.2.3). Catalysed by phosphoribosylaminoimidazolecarboxamide formyltransferase / IMP cyclohydrolase: ADE17 (AWJ20_3057).
11. 1-(5'-Phosphoribosyl)-5-formamido-4-imidazolecarboxamide <=> IMP. IMP + H2O <=> 1-(5'-Phosphoribosyl)-5-formamido-4-imidazolecarboxamide (R01127, EC 3.5.4.10). Catalysed by phosphoribosylaminoimidazolecarboxamide formyltransferase / IMP cyclohydrolase: ADE17.

Reaction sequence 2 (genes listed for only part of it)
1. Xanthine => Urate. Xanthine + NAD+ + H2O <=> Urate + NADH + H+ (R02103, EC 1.17.1.4). Catalysed by xanthine dehydrogenase/oxidase: AOH2 (AWJ20_3928). Alternatively: Xanthine + H2O + Oxygen <=> Urate + Hydrogen peroxide (R02107, EC 1.17.3.2). Catalysed by xanthine dehydrogenase/oxidase: AOH2.
2. Urate => 5-Hydroxyisourate. Urate + Oxygen + H2O <=> 5-Hydroxyisourate + Hydrogen peroxide (R02106, EC 1.7.3.3). Catalysed by urate oxidase: AWJ20_2522.
3. 5-Hydroxyisourate => 5-Hydroxy-2-oxo-4-ureido-2,5-dihydro-1H-imidazole-5-carboxylate. 5-Hydroxyisourate + H2O <=> 5-Hydroxy-2-oxo-4-ureido-2,5-dihydro-1H-imidazole-5-carboxylate (R06601, EC 3.5.2.17). Catalysed by 5-hydroxyisourate hydrolase: AWJ20_3538.
4. 5-Hydroxy-2-oxo-4-ureido-2,5-dihydro-1H-imidazole-5-carboxylate => (S)-Allantoin. Reaction R06604. No gene is listed for this step.
5. (S)-Allantoin <=> Allantoate. (S)-Allantoin + H2O <=> Allantoate (R02425, EC 3.5.2.5). Catalysed by allantoinase: DAL1 (AWJ20_748).
6. Allantoate <=> Urea. Allantoate + H2O <=> (S)-Ureidoglycolate + Urea (R02422, EC 3.5.3.4). Catalysed by allantoicase: DAL2 (AWJ20_4610).

Reaction sequence 3 (genes listed for only part of it)
1. AMP => IMP. AMP + H2O <=> IMP + Ammonia (R00181, EC 3.5.4.6). Catalysed by AMP deaminase: AMD1 (AWJ20_2298).
2. IMP => Inosine. Reaction R01126. No gene is listed for this step.
3. From the substrate of step 1: AMP => Adenosine. Reaction R00183. No gene is listed for this step.
4. Adenosine => Inosine. Reaction R01560. No gene is listed for this step.
5. Inosine <=> Hypoxanthine. Inosine + Orthophosphate <=> Hypoxanthine + alpha-D-Ribose 1-phosphate (R01863, EC 2.4.2.1). Catalysed by purine-nucleoside phosphorylase: PNP1 (AWJ20_978).
6. Hypoxanthine => Xanthine. Hypoxanthine + NAD+ + H2O <=> Xanthine + NADH + H+ (R01768, EC 1.17.1.4). Catalysed by xanthine dehydrogenase/oxidase: AOH2. Alternatively: Hypoxanthine + Oxygen + H2O <=> Xanthine + Hydrogen peroxide (R01769, EC 1.17.3.2). Catalysed by xanthine dehydrogenase/oxidase: AOH2.
7. Xanthine => Urate. Reaction R02103 (AOH2), as in step 1 of reaction sequence 2. Alternatively: Reaction R02107 (AOH2), as in step 1 of reaction sequence 2.

Reaction sequence 4 (genes listed for only part of it)
1. IMP => N6-(1,2-Dicarboxyethyl)-AMP. GTP + IMP + L-Aspartate <=> GDP + Orthophosphate + N6-(1,2-Dicarboxyethyl)-AMP (R01135, EC 6.3.4.4). Catalysed by adenylosuccinate synthase: ADE12 (AWJ20_1265).
2. N6-(1,2-Dicarboxyethyl)-AMP => AMP. N6-(1,2-Dicarboxyethyl)-AMP <=> Fumarate + AMP (R01083, EC 4.3.2.2). Catalysed by adenylosuccinate lyase: ADE13.
3. AMP <=> ADP. ATP + AMP <=> 2 ADP (R00127, EC 2.7.4.3). Catalysed by adenylate kinase: ADK1 (AWJ20_4379); adenylate kinase: FAP7 (AWJ20_5038). Alternatively: Nucleoside triphosphate + AMP <=> NDP + ADP (R00333, EC 2.7.4.10). Catalysed by nucleoside-triphosphate--adenylate kinase: ADK2 (AWJ20_1504).
4. ADP <=> ATP. Reaction R00331. No gene is listed for this step.

Reaction sequence 5 (genes listed for only part of it)
1. GMP => Guanosine. Reaction R01227. No gene is listed for this step.
2. Guanosine <=> Guanine. Guanosine + Orthophosphate <=> Guanine + alpha-D-Ribose 1-phosphate (R02147, EC 2.4.2.1). Catalysed by purine-nucleoside phosphorylase: PNP1.
3. Guanine => Xanthine. Guanine + H2O <=> Xanthine + Ammonia (R01676, EC 3.5.4.3). Catalysed by guanine deaminase: GUD1 (AWJ20_3675).
4. Xanthine => Urate. Reaction R02103 (AOH2), as in step 1 of reaction sequence 2. Alternatively: Reaction R02107 (AOH2), as in step 1 of reaction sequence 2.

Reaction sequence 6 (genes listed for only part of it)
1. IMP => Xanthosine 5'-phosphate. IMP + NAD+ + H2O <=> Xanthosine 5'-phosphate + NADH + H+ (R01130, EC 1.1.1.205). Catalysed by IMP dehydrogenase: IMD4 (AWJ20_3867).
2. Xanthosine 5'-phosphate => GMP. ATP + Xanthosine 5'-phosphate + Ammonia <=> AMP + Diphosphate + GMP (R01230, EC 6.3.5.2). Catalysed by GMP synthase (glutamine-hydrolysing): GUA1 (AWJ20_184). Alternatively: ATP + Xanthosine 5'-phosphate + L-Glutamine + H2O <=> AMP + Diphosphate + GMP + L-Glutamate (R01231, EC 6.3.5.2). Catalysed by GMP synthase (glutamine-hydrolysing): GUA1.
3. GMP <=> GDP. Reaction R00332. No gene is listed for this step.
4. GDP <=> GTP. Reaction R00330. No gene is listed for this step.

Further reactions
D-Ribose 5-phosphate => 5-Phospho-alpha-D-ribose 1-diphosphate. ATP + D-Ribose 5-phosphate <=> AMP + 5-Phospho-alpha-D-ribose 1-diphosphate (R01049, EC 2.7.6.1). Catalysed by ribose-phosphate pyrophosphokinase: PRS5 (AWJ20_3503), PRS3 (AWJ20_355), PRS2 (AWJ20_3997), PRS1 (AWJ20_854).
1-(5'-Phosphoribosyl)-5-amino-4-imidazolecarboxamide <=> 5-Amino-4-imidazolecarboxyamide. 1-(5'-Phosphoribosyl)-5-amino-4-imidazolecarboxamide + Diphosphate <=> 5-Amino-4-imidazolecarboxyamide + 5-Phospho-alpha-D-ribose 1-diphosphate (R04378, EC 2.4.2.7). Catalysed by adenine phosphoribosyltransferase: APT1 (AWJ20_5161).
Adenine => Hypoxanthine. Adenine + H2O <=> Hypoxanthine + Ammonia (R01244, EC 3.5.4.2). Catalysed by adenine deaminase: AAH1 (AWJ20_4169).
Adenine <=> Deoxyadenosine. Deoxyadenosine + Orthophosphate <=> Adenine + 2-Deoxy-D-ribose 1-phosphate (R02557, EC 2.4.2.1). Catalysed by purine-nucleoside phosphorylase: PNP1.
dAMP <=> dADP. ATP + dAMP <=> ADP + dADP (R01547, EC 2.7.4.3). Catalysed by adenylate kinase: ADK1; adenylate kinase: FAP7.
dAMP <=> Deoxyadenosine. dAMP + H2O <=> Deoxyadenosine + Orthophosphate (R02088, EC 3.1.3.89). Catalysed by 5'-deoxynucleotidase: AWJ20_1439.
Deoxyinosine <=> Hypoxanthine. Deoxyinosine + Orthophosphate <=> Hypoxanthine + 2-Deoxy-D-ribose 1-phosphate (R02748, EC 2.4.2.1). Catalysed by purine-nucleoside phosphorylase: PNP1.
Adenine => 8-Hydroxyadenine. Adenine + NAD+ + H2O <=> 8-Hydroxyadenine + NADH + H+ (R12987, EC 1.17.1.4). Catalysed by xanthine dehydrogenase/oxidase: AOH2.
8-Hydroxyadenine => 2,8-Dihydroxyadenine. 8-Hydroxyadenine + NAD+ + H2O <=> 2,8-Dihydroxyadenine + NADH + H+ (R12988, EC 1.17.1.4). Catalysed by xanthine dehydrogenase/oxidase: AOH2.
8-Hydroxyadenine => 2,8-Dihydroxyadenine. 8-Hydroxyadenine + H2O + Oxygen <=> 2,8-Dihydroxyadenine + Hydrogen peroxide (R12990, EC 1.17.3.2). Catalysed by xanthine dehydrogenase/oxidase: AOH2.
Adenine => 8-Hydroxyadenine. Adenine + H2O + Oxygen <=> 8-Hydroxyadenine + Hydrogen peroxide (R12989, EC 1.17.3.2). Catalysed by xanthine dehydrogenase/oxidase: AOH2.
AMP <=> Adenine. AMP + Diphosphate <=> Adenine + 5-Phospho-alpha-D-ribose 1-diphosphate (R00190, EC 2.4.2.7). Catalysed by adenine phosphoribosyltransferase: APT1.
Adenosine <=> AMP. ATP + Adenosine <=> ADP + AMP (R00185, EC 2.7.1.20). Catalysed by adenosine kinase: ADO1 (AWJ20_340).
Adenosine <=> Adenine. Adenosine + Orthophosphate <=> Adenine + alpha-D-Ribose 1-phosphate (R01561, EC 2.4.2.1). Catalysed by purine-nucleoside phosphorylase: PNP1.
Xanthosine <=> Xanthine. Xanthosine + Orthophosphate <=> Xanthine + alpha-D-Ribose 1-phosphate (R02297, EC 2.4.2.1). Catalysed by purine-nucleoside phosphorylase: PNP1.
ADP => AMP. ADP + H2O <=> AMP + Orthophosphate (R00122, EC 3.6.1.5). Catalysed by Golgi apyrase: YND1 (AWJ20_3098), YND1 (AWJ20_650).
ADP => P1,P4-Bis(5'-adenosyl)tetraphosphate. ADP + ATP <=> Orthophosphate + P1,P4-Bis(5'-adenosyl)tetraphosphate (R00126, EC 2.7.7.53). Catalysed by sulfate adenylyltransferase (ADP) / ATP adenylyltransferase: APA1 (AWJ20_1864).
ADP => dADP. dADP + Thioredoxin disulfide + H2O <=> Thioredoxin + ADP (R02017, EC 1.17.4.1). Catalysed by ribonucleoside-diphosphate reductase subunit M1: RNR1 (AWJ20_1616), RNR1 (AWJ20_3212); ribonucleoside-diphosphate reductase subunit M2: RNR2 (AWJ20_3075).
ATP => ADP. ATP + H2O <=> ADP + Orthophosphate (R00086, EC 3.6.1.5). Catalysed by Golgi apyrase: YND1.
ATP => 3',5'-Cyclic AMP. ATP <=> 3',5'-Cyclic AMP + Diphosphate (R00089, EC 4.6.1.1). Catalysed by adenylate cyclase: CYR1 (AWJ20_3139).
GDP => GMP. GDP + H2O <=> GMP + Orthophosphate (R00328, EC 3.6.1.5). Catalysed by Golgi apyrase: YND1.
GDP => dGDP. dGDP + Thioredoxin disulfide + H2O <=> GDP + Thioredoxin (R02019, EC 1.17.4.1). Catalysed by ribonucleoside-diphosphate reductase subunit M1: RNR1; ribonucleoside-diphosphate reductase subunit M2: RNR2.
dGMP <=> Deoxyguanosine. dGMP + H2O <=> Deoxyguanosine + Orthophosphate (R01968, EC 3.1.3.89). Catalysed by 5'-deoxynucleotidase: AWJ20_1439.
N6-Succino-2-amino-2'-deoxyadenylate => dZMP. N6-Succino-2-amino-2'-deoxyadenylate <=> dZMP + Fumarate (R12851, EC 4.3.2.2). Catalysed by adenylosuccinate lyase: ADE13.
Deoxyguanosine <=> Guanine. Deoxyguanosine + Orthophosphate <=> Guanine + 2-Deoxy-D-ribose 1-phosphate (R01969, EC 2.4.2.1). Catalysed by purine-nucleoside phosphorylase: PNP1.
GTP => GDP. GTP + H2O <=> GDP + Orthophosphate (R00335, EC 3.6.1.5). Catalysed by Golgi apyrase: YND1.
GTP => 3',5'-Cyclic GMP. GTP <=> 3',5'-Cyclic GMP + Diphosphate (R00434, EC 4.6.1.1). Catalysed by adenylate cyclase: CYR1.
P1,P3-Bis(5'-adenosyl) triphosphate => ADP. P1,P3-Bis(5'-adenosyl) triphosphate + H2O <=> ADP + AMP (R00187, EC 3.6.1.29). Catalysed by bis(5'-adenosyl)-triphosphatase: HNT2 (AWJ20_1664).
ITP => IDP. ITP + H2O <=> IDP + Orthophosphate (R00719, EC 3.6.1.5). Catalysed by Golgi apyrase: YND1.
IDP => IMP. IDP + H2O <=> IMP + Orthophosphate (R00961, EC 3.6.1.5). Catalysed by Golgi apyrase: YND1.
ADP-ribose => alpha-D-Ribose 1-phosphate. ADP-ribose + H2O <=> alpha-D-Ribose 1-phosphate + AMP (R01885, EC 3.6.1.21). Catalysed by ADP-sugar diphosphatase: AWJ20_1306.
alpha-D-Ribose 1-phosphate <=> D-Ribose 5-phosphate (R01057, EC 5.4.2.2). Catalysed by phosphoglucomutase: PRM15 (AWJ20_2402), PGM2 (AWJ20_4844).
Sulfate => Adenylyl sulfate. ATP + Sulfate <=> Diphosphate + Adenylyl sulfate (R00529, EC 2.7.7.4). Catalysed by sulfate adenylyltransferase: MET3 (AWJ20_2785).
Adenylyl sulfate => P1,P4-Bis(5'-adenosyl)tetraphosphate. Adenylyl sulfate + ATP <=> Sulfate + P1,P4-Bis(5'-adenosyl)tetraphosphate (R01618, EC 2.7.7.53). Catalysed by sulfate adenylyltransferase (ADP) / ATP adenylyltransferase: APA1.

This pathway is Purine metabolism - Sugiyamaella lignohabitans.
KEGG pathway slb00230
Class: Metabolism > Nucleotide metabolism

Modules complete in this genome
De novo purine biosynthesis, PRPP + glutamine => IMP (M00048)
PRPP biosynthesis, ribose-5P => PRPP (M00005)
